Organism: Oryza sativa ssp. indica
Source: MapMan bin assignment (PLAZA 5.0)

Nitrogen assimilation (33):
OsR498G0100930500.01, OsR498G0101263400.01, OsR498G0101330900.01, OsR498G0101772400.01, OsR498G0101845100.01, OsR498G0102040200.01, OsR498G0102446100.01, OsR498G0202837100.01, OsR498G0202837400.01, OsR498G0203299500.01, OsR498G0204235400.01, OsR498G0204430300.01, OsR498G0204827600.01, OsR498G0204845000.01, OsR498G0204939300.01, OsR498G0305075700.01, OsR498G0305479200.01, OsR498G0306920200.01, OsR498G0307196200.01, OsR498G0408770000.01, OsR498G0409010500.01, OsR498G0409423800.01, OsR498G0511318100.01, OsR498G0612721600.01, OsR498G0714888000.01,
OsR498G0815213400.01, OsR498G0816274900.01, OsR498G0816276200.01, OsR498G0816299700.01, OsR498G1019162400.01, OsR498G1019202400.01, OsR498G1119656400.01, OsR498G1222162300.01

Sulfur assimilation (9):
OsR498G0305414000.01, OsR498G0307030400.01, OsR498G0407449600.01, OsR498G0511123400.01, OsR498G0714402400.01, OsR498G0714613100.01, OsR498G0816515900.01, OsR498G1120588100.01, OsR498G1221505500.01

Phosphorus assimilation (27):
OsR498G0100033300.01, OsR498G0100085500.01, OsR498G0101687800.01, OsR498G0203173700.01, OsR498G0204983100.01, OsR498G0305190000.01, OsR498G0305877900.01, OsR498G0306158900.01, OsR498G0306680800.01, OsR498G0307220100.01, OsR498G0407664200.01, OsR498G0407666500.01, OsR498G0407668300.01, OsR498G0511325000.01, OsR498G0612284500.01, OsR498G0612285300.01, OsR498G0612285800.01, OsR498G0612335000.01, OsR498G0612897800.01, OsR498G0713655300.01, OsR498G0714166700.01, OsR498G0714751200.01, OsR498G0714938800.01, OsR498G0816622500.01, OsR498G1018636500.01,
OsR498G1018803300.01, OsR498G1018804000.01

Metal homeostasis (66):
OsR498G0100508300.01, OsR498G0101796800.01, OsR498G0102066700.01, OsR498G0102067100.01, OsR498G0102261000.01, OsR498G0102582900.01, OsR498G0102710200.01, OsR498G0202849700.01, OsR498G0202850000.01, OsR498G0202850600.01, OsR498G0203119500.01, OsR498G0203521400.01, OsR498G0203625700.01, OsR498G0203987400.01, OsR498G0204380300.01, OsR498G0204428200.01, OsR498G0204483700.01, OsR498G0305460600.01, OsR498G0305503000.01, OsR498G0305534300.01, OsR498G0305791300.01, OsR498G0305791800.01, OsR498G0306048500.01, OsR498G0306410800.01, OsR498G0306767000.01,
OsR498G0306969900.01, OsR498G0408399500.01, OsR498G0408437300.01, OsR498G0408437500.01, OsR498G0408541500.01, OsR498G0408648900.01, OsR498G0408712400.01, OsR498G0408927000.01, OsR498G0408928100.01, OsR498G0408928500.01, OsR498G0409006200.01, OsR498G0409008000.01, OsR498G0409136200.01, OsR498G0409480000.01, OsR498G0510154600.01, OsR498G0510155000.01, OsR498G0510418500.01, OsR498G0510418900.01, OsR498G0510818900.01, OsR498G0510875900.01, OsR498G0510976100.01, OsR498G0511297300.01, OsR498G0612764700.01, OsR498G0613031800.01, OsR498G0713593500.01,
OsR498G0714521600.01, OsR498G0714798000.01, OsR498G0715001100.01, OsR498G0815139000.01, OsR498G0815393700.01, OsR498G0815634100.01, OsR498G0816234700.01, OsR498G0917389500.01, OsR498G0917543500.01, OsR498G1018011100.01, OsR498G1018380100.01, OsR498G1119293000.01, OsR498G1119426800.01, OsR498G1120471000.01, OsR498G1220799800.01, OsR498G1222160500.01

MapMan bin: Nutrient uptake
Identifier: 25
Child terms with annotated genes: Nutrient uptake > nitrogen assimilation (33); Nutrient uptake > sulfur assimilation (9); Nutrient uptake > phosphorus assimilation (27); Nutrient uptake > metal homeostasis (66)
